IMP biosynthesis via salvage pathway in Artemisia annua

Class: Purine metabolism. Proteins placed by automatic annotation (unreviewed entries).

Sub-pathway: IMP from AMP
Step 1 of 1: AMP deaminase (EC 3.5.4.6). Genes: CTI12_AA374000 (A0A2U1MJK7), CTI12_AA284500 (A0A2U1NBE6), CTI12_AA264430 (A0A2U1NHU4)
  AMP + H2O + H(+) = IMP + NH4(+) [RHEA:14777]
